A KEGG organism pathway
Organism: Antarcticibacterium flavum (Prokaryotes > Bacteria > Bacteroidota > Antarcticibacterium)
Genes are placed on KEGG's reference pathway by orthology. The organism may not use every step.

## Reaction sequence 1
1) Pantothenate => D-4'-Phosphopantothenate. ATP + Pantothenate <=> ADP + D-4'-Phosphopantothenate (R03018, EC 2.7.1.33). Catalysed by type III pantothenate kinase: FHG64_07715.
2) D-4'-Phosphopantothenate => (R)-4'-Phosphopantothenoyl-L-cysteine. CTP + D-4'-Phosphopantothenate + L-Cysteine <=> CMP + Diphosphate + (R)-4'-Phosphopantothenoyl-L-cysteine (R04231, EC 6.3.2.5). Catalysed by phosphopantothenoylcysteine decarboxylase / phosphopantothenate---cysteine ligase: coaBC (FHG64_14480).
3) (R)-4'-Phosphopantothenoyl-L-cysteine => Pantetheine 4'-phosphate. (R)-4'-Phosphopantothenoyl-L-cysteine <=> Pantetheine 4'-phosphate + CO2 (R03269, EC 4.1.1.36). Catalysed by phosphopantothenoylcysteine decarboxylase / phosphopantothenate---cysteine ligase: coaBC.
4) Pantetheine 4'-phosphate <=> Dephospho-CoA. ATP + Pantetheine 4'-phosphate <=> Diphosphate + Dephospho-CoA (R03035, EC 2.7.7.3). Catalysed by pantetheine-phosphate adenylyltransferase: coaD (FHG64_13925).
5) Dephospho-CoA => CoA. ATP + Dephospho-CoA <=> ADP + CoA (R00130, EC 2.7.1.24). Catalysed by dephospho-CoA kinase: FHG64_14510.

## Reaction sequence 2 (genes listed for only part of it)
1) L-Valine <=> 3-Methyl-2-oxobutanoic acid. L-Valine + 2-Oxoglutarate <=> 3-Methyl-2-oxobutanoic acid + L-Glutamate (R01214, EC 2.6.1.42). Catalysed by branched-chain amino acid aminotransferase: FHG64_04860, FHG64_18755.
2) 3-Methyl-2-oxobutanoic acid => 2-Dehydropantoate. 5,10-Methylenetetrahydrofolate + 3-Methyl-2-oxobutanoic acid + H2O <=> Tetrahydrofolate + 2-Dehydropantoate (R01226, EC 2.1.2.11). Catalysed by 3-methyl-2-oxobutanoate hydroxymethyltransferase: panB (FHG64_04325).
3) 2-Dehydropantoate <=> (R)-Pantoate. Reaction R02472. No gene is listed for this step.
4) New starting compound: L-Aspartate => beta-Alanine. L-Aspartate <=> beta-Alanine + CO2 (R00489, EC 4.1.1.11). Catalysed by aspartate 1-decarboxylase: FHG64_10480.
5) (R)-Pantoate + beta-Alanine => Pantothenate. ATP + (R)-Pantoate + beta-Alanine <=> AMP + Diphosphate + Pantothenate (R02473, EC 6.3.2.1). Catalysed by pantoate--beta-alanine ligase: FHG64_10485.

## Further reactions
* CoA + Apo-[acyl-carrier protein] => Acyl-carrier protein + Adenosine 3',5'-bisphosphate. CoA + Apo-[acyl-carrier protein] <=> Adenosine 3',5'-bisphosphate + Acyl-carrier protein (R01625, EC 2.7.8.-). Catalysed by 4'-phosphopantetheinyl transferase: FHG64_10705.
* Acyl-carrier protein => Pantetheine 4'-phosphate + Apo-[acyl-carrier protein]. Acyl-carrier protein + H2O <=> Pantetheine 4'-phosphate + Apo-[acyl-carrier protein] (R01623, EC 3.1.4.14). Catalysed by acyl carrier protein phosphodiesterase: FHG64_04170.
* Pyruvate => (S)-2-Acetolactate. (S)-2-Acetolactate + CO2 <=> 2 Pyruvate (R00226, EC 2.2.1.6). Catalysed by acetolactate synthase I/II/III large subunit: ilvB (FHG64_04380); acetolactate synthase I/III small subunit: ilvN (FHG64_04375).
* (S)-2-Acetolactate => (R)-2,3-Dihydroxy-3-methylbutanoate. (R)-2,3-Dihydroxy-3-methylbutanoate + NADP+ <=> (S)-2-Acetolactate + NADPH + H+ (R04439, EC 1.1.1.86). Catalysed by ketol-acid reductoisomerase: ilvC (FHG64_04370).
* Pantetheine => Pantetheine 4'-phosphate. ATP + Pantetheine <=> ADP + Pantetheine 4'-phosphate (R02971, EC 2.7.1.33). Catalysed by type III pantothenate kinase: FHG64_07715.
* N-((R)-Pantothenoyl)-L-cysteine => (R)-4'-Phosphopantothenoyl-L-cysteine. ATP + N-((R)-Pantothenoyl)-L-cysteine <=> ADP + (R)-4'-Phosphopantothenoyl-L-cysteine (R04391, EC 2.7.1.33). Catalysed by type III pantothenate kinase: FHG64_07715.

Name of this pathway: Pantothenate and CoA biosynthesis - Antarcticibacterium flavum
KEGG pathway afla00770
Class: Metabolism > Metabolism of cofactors and vitamins

## Modules complete in this genome
* Coenzyme A biosynthesis, pantothenate => CoA (M00120)
